AGORA2 Paeniclostridium sordellii SSCC33587: Glutamate metabolism
Organism: Paeniclostridium sordellii SSCC33587
8 reactions and 12 genes.
Reactions are grouped by the subsystem they have in other AGORA2 strains.

1. glutamate racemase (GLUR), EC 5.1.1.3
   D-Glutamate ⇌ L-glutamate  (cytoplasm)
   Genes: Paeniclostridium_sordellii_SSCC33587__.RAST.CDS.3252
   MetaNetX MNXR31606

2. L-Alanine Transaminase (ALATA_L), EC 2.6.1.2
   2-Oxoglutarate + L-alanine ⇌ L-glutamate + Pyruvate  (cytoplasm)
   Rhea 19456; KEGG R00258; MetaNetX MNXR95698

3. Glutamine Synthetase (GLNS), EC 6.3.1.2
   ATP + L-glutamate + Ammonium → ADP + L-glutamine + H+ + phosphate  (cytoplasm)
   Genes: Paeniclostridium_sordellii_SSCC33587__.RAST.CDS.2402
   Rhea 16172; KEGG R00253; MetaNetX MNXR100024

4. glutaminase (GLUN), EC 1.4.1.13, 1.4.7.1, 3.5.1.2, 3.5.1.38, 4.3.3.6, 6.3.4.2, 6.3.5.2, 6.3.5.4, 6.3.5.5
   L-glutamine + H2O → L-glutamate + Ammonium  (cytoplasm)
   Genes: Paeniclostridium_sordellii_SSCC33587__.RAST.CDS.2891 or Paeniclostridium_sordellii_SSCC33587__.RAST.CDS.1648
   Rhea 15892; KEGG R00256; MetaNetX MNXR100030

5. Glutamate Decarboxylase (GLUDC), EC 4.1.1.15
   L-glutamate + H+ → 4-Aminobutanoate + CO2  (cytoplasm)
   Genes: Paeniclostridium_sordellii_SSCC33587__.RAST.CDS.1988 or Paeniclostridium_sordellii_SSCC33587__.RAST.CDS.2811 or Paeniclostridium_sordellii_SSCC33587__.RAST.CDS.2829 or Paeniclostridium_sordellii_SSCC33587__.RAST.CDS.2831 or Paeniclostridium_sordellii_SSCC33587__.RAST.CDS.1990
   Rhea 17788; KEGG R00261; MetaNetX MNXR95942

6. glutamate dehydrogenase (NAD) (GLUDxi), EC 1.4.1.4
   L-glutamate + H2O + NAD+ → 2-Oxoglutarate + H+ + NADH + Ammonium  (cytoplasm)
   Genes: Paeniclostridium_sordellii_SSCC33587__.RAST.CDS.3057
   MetaNetX MNXR82979

7. L-Glutamate:NADP+ oxidoreductase (transaminating) (GLUOX), EC 1.4.1.13
   2 L-glutamate + NADP+ ⇌ 2-Oxoglutarate + L-glutamine + H+ + NADPH  (cytoplasm)
   Genes: Paeniclostridium_sordellii_SSCC33587__.RAST.CDS.2390 and Paeniclostridium_sordellii_SSCC33587__.RAST.CDS.3228
   MetaNetX MNXR31609

8. 1-pyrroline-5-carboxylate dehydrogenase (P5CD), EC 1.5.1.12
   1-Pyrroline-5-carboxylate + 2 H2O + NAD+ → L-glutamate + H+ + NADH  (cytoplasm)
   MetaNetX MNXR69619